# Carbon fixation in photosynthetic organisms - Candidatus Saccharibacteria bacterium RAAC3_TM7_1
KEGG pathway sbe00710
Organism: Candidatus Saccharibacteria bacterium RAAC3_TM7_1 (Prokaryotes > Bacteria > Bacteria incertae sedis > unclassified Saccharibacteria)
Projected from a reference pathway through KEGG orthologs, so not all of it need apply to this organism.
Class: Metabolism > Energy metabolism

Reductive pentose phosphate cycle (Calvin cycle) (module M00165, partly present):
1) CO2 + D-Ribulose 1,5-bisphosphate => 3-Phospho-D-glycerate. Reaction R00024. No gene is listed for this step.
2) 3-Phospho-D-glycerate => 3-Phospho-D-glyceroyl phosphate. ATP + 3-Phospho-D-glycerate <=> ADP + 3-Phospho-D-glyceroyl phosphate (R01512, EC 2.7.2.3). Catalysed by phosphoglycerate kinase: RAAC3_TM7C01G0069.
3) 3-Phospho-D-glyceroyl phosphate => D-Glyceraldehyde 3-phosphate. D-Glyceraldehyde 3-phosphate + Orthophosphate + NAD+ <=> 3-Phospho-D-glyceroyl phosphate + NADH + H+ (R01061, EC 1.2.1.12). Catalysed by glyceraldehyde 3-phosphate dehydrogenase (phosphorylating): RAAC3_TM7C01G0867.
4) D-Glyceraldehyde 3-phosphate <=> Glycerone phosphate (R01015, EC 5.3.1.1). Catalysed by triosephosphate isomerase (TIM): RAAC3_TM7C01G0068.
5) D-Glyceraldehyde 3-phosphate + Glycerone phosphate => D-Fructose 1,6-bisphosphate. D-Fructose 1,6-bisphosphate <=> Glycerone phosphate + D-Glyceraldehyde 3-phosphate (R01068, EC 4.1.2.13). Catalysed by fructose-bisphosphate aldolase, class II: RAAC3_TM7C01G0862.
6) D-Fructose 1,6-bisphosphate => D-Fructose 6-phosphate. Reaction R00762. No gene is listed for this step.
7) D-Fructose 6-phosphate + D-Glyceraldehyde 3-phosphate <=> D-Erythrose 4-phosphate + D-Xylulose 5-phosphate (R01067, EC 2.2.1.1). Catalysed by transketolase: RAAC3_TM7C01G0863, RAAC3_TM7C01G0864.
8) D-Erythrose 4-phosphate + Glycerone phosphate => Sedoheptulose 1,7-bisphosphate. Sedoheptulose 1,7-bisphosphate <=> Glycerone phosphate + D-Erythrose 4-phosphate (R01829, EC 4.1.2.13). Catalysed by fructose-bisphosphate aldolase, class II: RAAC3_TM7C01G0862.
9) From the product of step 7: D-Erythrose 4-phosphate + D-Fructose 6-phosphate => Sedoheptulose 7-phosphate + D-Glyceraldehyde 3-phosphate. Reaction R08575. No gene is listed for this step.
10) From the product of step 8: Sedoheptulose 1,7-bisphosphate => Sedoheptulose 7-phosphate. Reaction R01845. No gene is listed for this step.
11) Sedoheptulose 7-phosphate + D-Glyceraldehyde 3-phosphate <=> D-Ribose 5-phosphate + D-Xylulose 5-phosphate (R01641, EC 2.2.1.1). Catalysed by transketolase: RAAC3_TM7C01G0863, RAAC3_TM7C01G0864.
12) D-Ribose 5-phosphate <=> D-Ribulose 5-phosphate (R01056, EC 5.3.1.6). Catalysed by ribose 5-phosphate isomerase B: RAAC3_TM7C01G0866.
13) From the product of step 11: D-Xylulose 5-phosphate => D-Ribulose 5-phosphate. D-Ribulose 5-phosphate <=> D-Xylulose 5-phosphate (R01529, EC 5.1.3.1). Catalysed by ribulose-phosphate 3-epimerase: RAAC3_TM7C01G0865.
14) D-Ribulose 5-phosphate => D-Ribulose 1,5-bisphosphate. Reaction R01523. No gene is listed for this step.
